A KEGG organism pathway
Organism: Pseudomonas asturiensis (Prokaryotes > Bacteria > other Gammaproteobacteria > Pseudomonas)
Derived from the reference map by orthology, which does not show that the pathway is active here.

Genes:
  N015_25320: RNA pyrophosphohydrolase [K08311; EC 3.6.1.-]
  N015_08700: ribonuclease E [K08300; EC 3.1.26.12]
  rhlB (N015_06035): ATP-dependent RNA helicase RhlB [K03732; EC 5.6.2.7]
  N015_07435: phosphopyruvate hydratase [K01689; EC 4.2.1.11]
  pnp (N015_04990): polyribonucleotide nucleotidyltransferase [K00962; EC 2.7.7.8]
  N015_22740: DEAD/DEAH box helicase [K11927; EC 5.6.2.7]
  N015_24740: DEAD/DEAH box helicase [K11927; EC 5.6.2.7]
  N015_03485: ribonuclease R [K12573; EC 3.1.13.1]
  N015_19115: DEAD/DEAH box helicase [K05592; EC 5.6.2.7]
  N015_01640: RecQ family ATP-dependent DNA helicase [K03654; EC 5.6.2.4]
  recQ (N015_08625): DNA helicase RecQ [K03654; EC 5.6.2.4]
  rho (N015_25720): transcription termination factor Rho [K03628]
  dnaK (N015_04885): molecular chaperone DnaK [K04043]
  groL (N015_21675): chaperonin GroEL [K04077; EC 5.6.1.7]
  hfq (N015_03435): RNA chaperone Hfq [K03666]
  ppk1 (N015_25760): polyphosphate kinase 1 [K00937; EC 2.7.4.1]
  pcnB (N015_05055): polynucleotide adenylyltransferase PcnB [K00970; EC 2.7.7.19]

The pathway described above: RNA degradation - Pseudomonas asturiensis
KEGG pathway past03018
Class: Genetic Information Processing > Folding, sorting and degradation
